Lipoprotein biosynthesis (signal peptide cleavage) in Anaerococcus nagyae

Class: Protein modification. Proteins placed by automatic annotation (unreviewed entries).

Other members. Genes: lspA (DXA39_05045, A0A3E2TIQ5)
